CRLF3
Organism: Equus caballus

Ligands in cell-cell communication lists:
EPO (Erythropoietin): listed by ConnectomeDB2025; inferred from the human pair; PMID 37168680